Photosynthesis > photophosphorylation > photosystem II > photosynthetic acclimation > non-photochemical quenching (NPQ) > qH-type antenna quenching > NPQ-regulatory protein (ROQH1)
Avicennia marina, MapMan bin assignment (PLAZA 5.0)

Identifier: 1.1.1.5.3.2.3
Parent bin: Photosynthesis > photophosphorylation > photosystem II > photosynthetic acclimation > non-photochemical quenching (NPQ) > qH-type antenna quenching

Genes assigned to this bin (1):
- MSTRG.18452
